Organism: Vicia faba var. faba

Inferred computationally, by protein orthology, from the curated rice pathway; names of forms and residue numbers follow that pathway's proteins.

Steps, following the curated links (steps without a link are placed after those that make their inputs):

Reaction 1: dihydroneopterin aldolase
dihydroneopterin → glycolaldehyde + 6-hydroxymethyl-dihydropterin
Takes place in: cytosol
Catalysed by: Vfaba.Hedin2.R1.5g155040, dihydroneopterin aldolase activity (EC 4.1.2.25)
Where:
  dihydroneopterin = 7,8-dihydroneopterin
Leads to: step 2

Reaction 2: 2-amino-4-hydroxy-6-hydroxymethyldihydropteridine pyrophosphokinase
6-hydroxymethyl-dihydropterin + ATP → 2-amino-4-hydroxy-6-hydroxymethyl-7,8-dihydropteridine diphosphate + AMP
Takes place in: cytosol
Catalysed by: Vfaba.Hedin2.R1.1g331200, 2-amino-4-hydroxy-6-hydroxymethyldihydropteridine diphosphokinase activity (EC 2.7.6.3)
Where:
  2-amino-4-hydroxy-6-hydroxymethyl-7,8-dihydropteridine diphosphate = (2-amino-4-hydroxy-7,8-dihydropteridin-6-yl)methyl trihydrogen diphosphate
Leads to: step 3

Reaction 3: Dihydropteroate synthase
ABENZ + 2-amino-4-hydroxy-6-hydroxymethyl-7,8-dihydropteridine diphosphate → 7,8-dihydropteroate + PPi
Takes place in: cytosol
Catalysed by: dihydropteroate synthase, dihydropteroate synthase activity (EC 2.5.1.15)
Where:
  ABENZ = 4-aminobenzoic acid
  7,8-dihydropteroate = 7,8-dihydropteroic acid
  dihydropteroate synthase = any of Vfaba.Hedin2.R1.1g331200, Vfaba.Hedin2.R1.3g159800

Reaction 4: dihydrofolate reductase
DHF + NADPH + H+ → NADP+ + THF
Takes place in: cytosol
Catalysed by: Homologues of bifunctional dihydrofolate reductase-thymidylate synthase (LOC_OS12G26060.1), dihydrofolate reductase activity (EC 1.5.1.3)
Where:
  DHF = dihydrofolate(2-)
  THF = (6S)-5,6,7,8-tetrahydrofolate(2-)
  Homologues of bifunctional dihydrofolate reductase-thymidylate synthase (LOC_OS12G26060.1) = any of Vfaba.Hedin2.R1.Ung013360, Vfaba.Hedin2.R1.6g053760
Leads on, in another pathway, to: folylpolyglutamate synthetase; tetrahydrofolate synthase; Glycine hydroxymethyltransferase; Glycine hydroxymethyltransferase II

Reaction 5: phosphoribosylglycinamide formyltransferase
10-formyl-THF + PRGA → N-Formyl-GAR + THF
Takes place in: cytosol
Catalysed by: Vfaba.Hedin2.R1.3g194680, phosphoribosylglycinamide formyltransferase activity (EC 2.1.2.2)
Where:
  10-formyl-THF = 10-formyltetrahydrofolate(2-)
  PRGA = N(1)-(5-phospho-beta-D-ribosyl)glycinamide(1-)
  N-Formyl-GAR = N(2)-formyl-N(1)-(5-phospho-beta-D-ribosyl)glycinamide(2-)

Members (6): Vfaba.Hedin2.R1.1g331200, Vfaba.Hedin2.R1.3g159800, Vfaba.Hedin2.R1.3g194680, Vfaba.Hedin2.R1.5g155040, Vfaba.Hedin2.R1.6g053760, Vfaba.Hedin2.R1.Ung013360

Pathway: Tetrahydrofolate biosynthesis I
Plant Reactome R-VFA-1119265; GO: tetrahydrofolate biosynthetic process (GO:0046654)

Parent pathway: Cofactor biosyntheses